# Thiamine metabolism - Koleobacter methoxysyntrophicus
KEGG pathway kme00730
Organism: Koleobacter methoxysyntrophicus (Prokaryotes > Bacteria > Clostridia > Koleobacter)
Genes are placed on KEGG's reference pathway by orthology. The organism may not use every step.
Class: Metabolism > Metabolism of cofactors and vitamins

[Thiamine salvage pathway, HMP/HET => TMP (module M00899, partly present)]
1) 5-(2-Hydroxyethyl)-4-methylthiazole => 4-Methyl-5-(2-phosphooxyethyl)thiazole. ATP + 5-(2-Hydroxyethyl)-4-methylthiazole <=> ADP + 4-Methyl-5-(2-phosphooxyethyl)thiazole (R04448, EC 2.7.1.50). Catalysed by hydroxyethylthiazole kinase: thiM (H0A61_01723).
2) New starting compound: 4-Amino-5-hydroxymethyl-2-methylpyrimidine => 4-Amino-2-methyl-5-(phosphooxymethyl)pyrimidine. Reaction R03471. No gene is listed for this step.
3) 4-Amino-2-methyl-5-(phosphooxymethyl)pyrimidine => 4-Amino-5-hydroxymethyl-2-methylpyrimidine diphosphate. Reaction R04509. No gene is listed for this step.
4) 4-Amino-5-hydroxymethyl-2-methylpyrimidine diphosphate + 4-Methyl-5-(2-phosphooxyethyl)thiazole => Thiamin monophosphate. 4-Amino-5-hydroxymethyl-2-methylpyrimidine diphosphate + 4-Methyl-5-(2-phosphooxyethyl)thiazole <=> Diphosphate + Thiamin monophosphate (R03223, EC 2.5.1.3). Catalysed by thiamine-phosphate pyrophosphorylase: thiE_1 (H0A61_01485), thiE_2 (H0A61_01722).

[Further reactions]
  Adenylyl-[sulfur-carrier protein] => Thiocarboxy-[sulfur-carrier protein]. [Enzyme]-S-sulfanylcysteine + Adenylyl-[sulfur-carrier protein] + Reduced acceptor <=> AMP + Thiocarboxy-[sulfur-carrier protein] + [Enzyme]-cysteine + Acceptor (R07461, EC 2.8.1.4). Catalysed by tRNA uracil 4-sulfurtransferase: thiI (H0A61_01934).
  L-Tyrosine => Iminoglycine. L-Tyrosine + S-Adenosyl-L-methionine + Reduced acceptor <=> Iminoglycine + 4-Cresol + 5'-Deoxyadenosine + L-Methionine + Acceptor (R10246, EC 4.1.99.19). Catalysed by 2-iminoacetate synthase: thiH (H0A61_01597).
  Aminoimidazole ribotide => 4-Amino-2-methyl-5-(phosphooxymethyl)pyrimidine. Aminoimidazole ribotide + S-Adenosyl-L-methionine <=> 4-Amino-2-methyl-5-(phosphooxymethyl)pyrimidine + 5'-Deoxyadenosine + L-Methionine + Formate + CO (R03472, EC 4.1.99.17). Catalysed by phosphomethylpyrimidine synthase: bzaF (H0A61_01486).
  4-Amino-5-hydroxymethyl-2-methylpyrimidine diphosphate + 2-(2-Carboxy-4-methylthiazol-5-yl)ethyl phosphate => Thiamin monophosphate. 4-Amino-5-hydroxymethyl-2-methylpyrimidine diphosphate + 2-(2-Carboxy-4-methylthiazol-5-yl)ethyl phosphate <=> Thiamin monophosphate + Diphosphate + CO2 (R10712, EC 2.5.1.3). Catalysed by thiamine-phosphate pyrophosphorylase: thiE_1, thiE_2.
  Thiamin monophosphate => Thiamine. Thiamin monophosphate + H2O <=> Thiamine + Orthophosphate (R02135, EC 3.1.3.100). Catalysed by ribosome biogenesis GTPase / thiamine phosphate phosphatase: rsgA (H0A61_02206).
  Thiamine => Thiamin diphosphate. ATP + Thiamine <=> AMP + Thiamin diphosphate (R00619, EC 2.7.6.2). Catalysed by thiamine pyrophosphokinase: thiN (H0A61_01746).
  Thiamin diphosphate => Thiamin monophosphate. Thiamin diphosphate + H2O <=> Thiamin monophosphate + Orthophosphate (R00615, EC 3.6.1.15, 3.6.1.-). Catalysed by nucleoside-triphosphatase: H0A61_01234; ribosome biogenesis GTPase / thiamine phosphate phosphatase: rsgA.
  Thiamin diphosphate => Thiamin triphosphate. Thiamin diphosphate + ADP <=> Thiamin triphosphate + AMP (R11319, EC 2.7.4.3). Catalysed by adenylate kinase: adk (H0A61_01345).
  D-Glyceraldehyde 3-phosphate + Pyruvate => 1-Deoxy-D-xylulose 5-phosphate. Pyruvate + D-Glyceraldehyde 3-phosphate <=> 1-Deoxy-D-xylulose 5-phosphate + CO2 (R05636, EC 2.2.1.7). Catalysed by 1-deoxy-D-xylulose-5-phosphate synthase: dxs_1 (H0A61_02446).
  [Enzyme]-cysteine + L-Cysteine => [Enzyme]-S-sulfanylcysteine. [Enzyme]-cysteine + L-Cysteine <=> [Enzyme]-S-sulfanylcysteine + L-Alanine (R07460, EC 2.8.1.7). Catalysed by cysteine desulfurase: iscS_1 (H0A61_01933), iscS_2 (H0A61_02401).
